Integrated stress response (ISR) signaling pathway - Pieris brassicae (large cabbage white)
KEGG pathway pbx04156
Organism: Pieris brassicae (large cabbage white) (Eukaryotes > Animals > Insects > Lepidoptera)
Derived from the reference map by orthology, which does not show that the pathway is active here.
Class: Cellular Processes > Cell growth and death

[Genes]
Hsc70-3 (123715773): endoplasmic reticulum chaperone BiP isoform X1 [K09490; EC 5.6.1.10]
PEK (123709992): eukaryotic translation initiation factor 2-alpha kinase isoform X1 [K08860; EC 2.7.11.1]
Atg8 (123708910): gamma-aminobutyric acid receptor-associated protein [K08341]
Hsp83 (123710700): heat shock protein 83 [K04079]
Chchd2 (123709371): coiled-coil-helix-coiled-coil-helix domain-containing protein 2 [K22758]
Lon (123706790): lon protease homolog, mitochondrial isoform X1 [K08675; EC 3.4.21.53]
123708662: eukaryotic translation initiation factor 2-alpha kinase 1-like [K16194; EC 2.7.11.1]
eIF2alpha (123707629): eukaryotic translation initiation factor 2 subunit 1 [K03237]
eIF2beta (123707081): eukaryotic translation initiation factor 2 subunit 2 [K03238]
eIF2Balpha (123708938): translation initiation factor eIF-2B subunit alpha [K03239]
eIF2Bgamma (123707238): translation initiation factor eIF-2B subunit gamma [K03241]
eIF2Bepsilon (123715401): translation initiation factor eIF-2B subunit epsilon [K03240]
123710383: serine/threonine-protein phosphatase alpha-2 isoform [K06269; EC 3.1.3.16]
flw (123712699): serine/threonine-protein phosphatase PP1-beta catalytic subunit [K06269; EC 3.1.3.16]
Hsc70-5 (123718001): heat shock 70 kDa protein cognate 5 [K04043]
123713014: heat shock protein 60A-like [K04077; EC 5.6.1.7]
123720297: 63 kDa chaperonin, mitochondrial-like [K04077; EC 5.6.1.7]
TOR1 (123712825): serine/threonine-protein kinase mTOR-like [K07203; EC 2.7.11.1]
mTor (123713832): serine/threonine-protein kinase mTOR [K07203; EC 2.7.11.1]
raptor (123712070): regulatory-associated protein of mTOR [K07204]
Lst8 (123709764): target of rapamycin complex subunit lst8 isoform X1 [K08266]
123709344: putative glutathione-specific gamma-glutamylcyclotransferase 2 [K07232; EC 4.3.2.7]
123710827: putative glutathione-specific gamma-glutamylcyclotransferase 2 [K07232; EC 4.3.2.7]
